UDP-alpha-D-glucuronate biosynthesis in Klebsiella terrigena

Class: Nucleotide-sugar biosynthesis. Proteins placed by automatic annotation (unreviewed entries).

Sub-pathway: UDP-alpha-D-glucuronate from UDP-alpha-D-glucose
Step 1 of 1: UDP-glucose 6-dehydrogenase (EC 1.1.1.22). Genes: ugd (Q6U8B9), ugd (NCTC9997_02195, A0A7Z8Z9Q1)
  UDP-alpha-D-glucose + 2 NAD(+) + H2O = UDP-alpha-D-glucuronate + 2 NADH + 3 H(+) [RHEA:23596]
